Metabolic network bigg_Recon3D of Homo sapiens (Human): one group of reactions.

- Transport of Acetyl Isoleucine, Extracellular (ACILEte): Acetyl Isoleucine (Chemspider Id: 9964364) [extracellular region] <=> Acetyl Isoleucine (Chemspider Id: 9964364) [cytoplasm]
- Transport of Acetyl Isoleucine, Intracellular (ACILEtm): Acetyl Isoleucine (Chemspider Id: 9964364) [cytoplasm] <=> Acetyl Isoleucine (Chemspider Id: 9964364) [mitochondrion]
- Transport of Acetyl Leucine, Extracellular (ACLEUte): N-Acetylleucine [extracellular region] <=> N-Acetylleucine [cytoplasm]
- Transport of Acetyl Leucine, Intracellular (ACLEUtm): N-Acetylleucine [cytoplasm] <=> N-Acetylleucine [mitochondrion]
- Transport of Acetyl-Lysine, Extracellular (ACLYSt): N-acetyl-L-lysine [extracellular region] <=> N-acetyl-L-lysine [cytoplasm]
- Intracellular Transport of Acetyl-Lysine (ACLYStm): N-acetyl-L-lysine [cytoplasm] <=> N-acetyl-L-lysine [mitochondrion]
- Uptake of acetaminophen-glutathione-conjugate into the enterocytes (ACMPGLUTdt): acetaminophen glutathione conjugate [extracellular region] <=> acetaminophen glutathione conjugate [cytoplasm]
- ACMPGLUTitr (ACMPGLUTitr): acetaminophen glutathione conjugate [endoplasmic reticulum] <=> acetaminophen glutathione conjugate [cytoplasm]
- Efflux of acetaminophen-glutathione-conjugate from enterocytes into portal blood (ACMPGLUTtep): ATP [cytoplasm] + acetaminophen glutathione conjugate [cytoplasm] + H2O [cytoplasm] => ADP [cytoplasm] + H(+) [cytoplasm] + acetaminophen glutathione conjugate [extracellular region] + phosphate [cytoplasm]. Genes: ABCC3
- Uptake of acetaminophen-glutathione-conjugate by the hepatocytes (ACMPGLUTthc): ATP [cytoplasm] + acetaminophen glutathione conjugate [extracellular region] + H2O [cytoplasm] => ADP [cytoplasm] + H(+) [cytoplasm] + acetaminophen glutathione conjugate [cytoplasm] + phosphate [cytoplasm]. Genes: ABCC3
- ACMPGLUitr (ACMPGLUitr): acetaminophen O-beta-D-glucosiduronic acid [endoplasmic reticulum] <=> acetaminophen O-beta-D-glucosiduronic acid [cytoplasm]
- Efflux of acetaminophen-glucuronide-conjugate from enterocytes into portal blood (ACMPGLUtep): ATP [cytoplasm] + acetaminophen O-beta-D-glucosiduronic acid [cytoplasm] + H2O [cytoplasm] => ADP [cytoplasm] + H(+) [cytoplasm] + acetaminophen O-beta-D-glucosiduronic acid [extracellular region] + phosphate [cytoplasm]. Genes: ABCC3
- Uptake of acetaminophen-glucuronide-conjugate by the hepatocytes (ACMPGLUthc): ATP [cytoplasm] + acetaminophen O-beta-D-glucosiduronic acid [extracellular region] + H2O [cytoplasm] => ADP [cytoplasm] + H(+) [cytoplasm] + acetaminophen O-beta-D-glucosiduronic acid [cytoplasm] + phosphate [cytoplasm]. Genes: ABCC3
- Uptake of acetaminophen by enterocytes (ACMPdt): 4-acetamidophenol [extracellular region] <=> 4-acetamidophenol [cytoplasm]
- ACMPitr (ACMPitr): 4-acetamidophenol [endoplasmic reticulum] <=> 4-acetamidophenol [cytoplasm]
- Uptake of acetaminophen by the hepatocytes (ACMPthc): ATP [cytoplasm] + 4-acetamidophenol [extracellular region] + H2O [cytoplasm] => ADP [cytoplasm] + 4-acetamidophenol [cytoplasm] + H(+) [cytoplasm] + phosphate [cytoplasm]. Genes: ABCC3
- Efflux of acetaminophen by P-gp from the enterocytes into lumen (ACMPtu): ATP [cytoplasm] + 4-acetamidophenol [cytoplasm] + H2O [cytoplasm] => ADP [cytoplasm] + 4-acetamidophenol [extracellular region] + H(+) [cytoplasm] + phosphate [cytoplasm]. Genes: ABCB1
- Transport of O-Acetylcarnitine (ACRNte): O-acetyl-(R)-carnitine [extracellular region] + Na(+) [extracellular region] <=> O-acetyl-(R)-carnitine [cytoplasm] + Na(+) [cytoplasm]. Genes: SLC22A5
- Extracellular Transport of Acetyl-Threonine (ACTHRte): Acetyl-Threonine [extracellular region] <=> Acetyl-Threonine [cytoplasm]
- Intra-Cellular Transport of Acetyl-Threonine (ACTHRtc): Acetyl-Threonine [cytoplasm] <=> Acetyl-Threonine [mitochondrion]
- Secretion of N-Acetyl-Tyrosine (ACTYRte): N-acetyl-L-tyrosine [cytoplasm] => N-acetyl-L-tyrosine [extracellular region]
- Transport of N-Acetyl-Tyrosine into Cytosol (ACTYRtc): N-acetyl-L-tyrosine [mitochondrion] => N-acetyl-L-tyrosine [cytoplasm]
- Secretion of 2-Hydroxyadipic Acid (ADPOHt): 2-hydroxyadipate [extracellular region] <=> 2-hydroxyadipate [cytoplasm]
- Adrenaline Secretion via Secretory Vesicle (ATP Driven) (ADRNLPVESSEC_1): (R)-adrenaline [cytoplasm] + ATP [cytoplasm] + H2O [cytoplasm] => ADP [cytoplasm] + (R)-adrenaline [extracellular region] + H(+) [cytoplasm] + phosphate [cytoplasm]. Genes: SLC18A1 or SLC18A2
- Transport of 3Alpha-Hydroxy-5Beta-Androstan-17-One, Extracellular (AHANDROSTANte): 3alpha-hydroxy-5beta-androstan-17-one [cytoplasm] + ATP [cytoplasm] + H2O [cytoplasm] => ADP [cytoplasm] + 3alpha-hydroxy-5beta-androstan-17-one [extracellular region] + H(+) [cytoplasm] + phosphate [cytoplasm]. Genes: ABCB1
- Transport of 3Alpha-Hydroxy-5Beta-Androstan-17-One, Endoplasmatic Reticulum (AHANDROSTANtr): 3alpha-hydroxy-5beta-androstan-17-one [endoplasmic reticulum] + ATP [cytoplasm] + H2O [cytoplasm] => ADP [cytoplasm] + 3alpha-hydroxy-5beta-androstan-17-one [cytoplasm] + H(+) [cytoplasm] + phosphate [cytoplasm]
- 1-Alkyl 2-Acylglycerol 3-Phosphocholine Transport (AK2LGCHOLABCt): ATP [cytoplasm] + a 1-O-alkyl-sn-glycero-3-phosphocholine [cytoplasm] + H2O [cytoplasm] => ADP [cytoplasm] + H(+) [cytoplasm] + a 1-O-alkyl-sn-glycero-3-phosphocholine [extracellular region] + phosphate [cytoplasm]. Genes: ABCA1 or ABCB4 or ATP10A or ATP8B1 or ATP8B2
- Transport of AlaArgCys, Extracellular (ALAARGCYSt): H(+) (translocated) [extracellular region] + Alanyl-Arginyl-Cysteine [extracellular region] <=> H(+) (translocated) [cytoplasm] + Alanyl-Arginyl-Cysteine [cytoplasm]. Genes: SLC15A1 or SLC15A2
- Transport of AlaArgGly, Extracellular (ALAARGGLYt): H(+) (translocated) [extracellular region] + Alanyl-Arginyl-Glycine [extracellular region] <=> H(+) (translocated) [cytoplasm] + Alanyl-Arginyl-Glycine [cytoplasm]. Genes: SLC15A1 or SLC15A2
- Transport of AlaAsnLeu, Extracellular (ALAASNLEUt): H(+) (translocated) [extracellular region] + Alanyl-Asparaginyl-Leucine [extracellular region] <=> H(+) (translocated) [cytoplasm] + Alanyl-Asparaginyl-Leucine [cytoplasm]. Genes: SLC15A1 or SLC15A2
- Alanine Transport by B0At3 (ALAB0AT3tc): L-alanine [extracellular region] + Na(+) [extracellular region] + chloride [extracellular region] => L-alanine [cytoplasm] + Na(+) [cytoplasm] + chloride [cytoplasm]. Genes: CLTRN and SLC6A18
- Transport of AlaGlyLys, Extracellular (ALAGLYLYSt): H(+) (translocated) [extracellular region] + Ala-Gly-Lys [extracellular region] <=> H(+) (translocated) [cytoplasm] + Ala-Gly-Lys [cytoplasm]. Genes: SLC15A1 or SLC15A2
- Transport of AlaHisAla, Extracellular (ALAHISALAt): H(+) (translocated) [extracellular region] + Ala-His-Ala [extracellular region] <=> H(+) (translocated) [cytoplasm] + Ala-His-Ala [cytoplasm]. Genes: SLC15A1 or SLC15A2
- Transport of AlaLysThr, Extracellular (ALALYSTHRt): H(+) (translocated) [extracellular region] + Alanyl-Lysine-Threonine [extracellular region] <=> H(+) (translocated) [cytoplasm] + Alanyl-Lysine-Threonine [cytoplasm]. Genes: SLC15A1 or SLC15A2
- Uptake of allopurinol by the enterocytes (ALLOP1tu): Na(+) [extracellular region] + allopurinol [extracellular region] => Na(+) [cytoplasm] + allopurinol [cytoplasm]. Genes: SLC28A1 or SLC28A2 or SLC28A3
- Uptake of allopurinol by the enterocytes (ALLOP2tu): H(+) (translocated) [extracellular region] + allopurinol [extracellular region] => H(+) (translocated) [cytoplasm] + allopurinol [cytoplasm]. Genes: SLC28A3
- Uptake of allopurinol by the hepatocytes (ALLOPtepvb): allopurinol [extracellular region] <=> allopurinol [cytoplasm]. Genes: SLC22A7
- Efflux of AM19-cyclosporine into hepatic vein (Am19CStev): AM19 (cyclosporine) [extracellular region] <=> AM19 (cyclosporine) [cytoplasm]
- AM19CSitr (AM19CSitr): AM19 (cyclosporine) [endoplasmic reticulum] <=> AM19 (cyclosporine) [cytoplasm]
- Efflux of AM19-cyclosporine into bile (AM19CSteb): ATP [cytoplasm] + AM19 (cyclosporine) [cytoplasm] + H2O [cytoplasm] => ADP [cytoplasm] + H(+) [cytoplasm] + AM19 (cyclosporine) [extracellular region] + phosphate [cytoplasm]
- Efflux of AM1A4N-cyclosporine into bile (AM1A4NCSteb): ATP [cytoplasm] + AM1A4N (cyclosporine) [cytoplasm] + H2O [cytoplasm] => ADP [cytoplasm] + H(+) [cytoplasm] + AM1A4N (cyclosporine) [extracellular region] + phosphate [cytoplasm]
- Efflux of AM1Ac-cyclosporine into hepatic vein (AM1ACCStev): AM1Ac (cyclosporine) [extracellular region] <=> AM1Ac (cyclosporine) [cytoplasm]
- AM1ACCSitr (AM1ACCSitr): AM1Ac (cyclosporine) [endoplasmic reticulum] <=> AM1Ac (cyclosporine) [cytoplasm]
- Efflux of AM1A (cyclosporine) into portal blood (AM1ACStep): cyclosporin A metabolite M1A [extracellular region] <=> cyclosporin A metabolite M1A [cytoplasm]
- AM1ACSitr (AM1ACSitr): cyclosporin A metabolite M1A [endoplasmic reticulum] <=> cyclosporin A metabolite M1A [cytoplasm]
- Efflux of AM1A-cyclosporine into bile (AM1ACSteb): ATP [cytoplasm] + cyclosporin A metabolite M1A [cytoplasm] + H2O [cytoplasm] => ADP [cytoplasm] + H(+) [cytoplasm] + cyclosporin A metabolite M1A [extracellular region] + phosphate [cytoplasm]
- Efflux of AM1AL (cyclosporine) into portal blood (AM1ALCStep): AM1AL (cyclosporine) [extracellular region] <=> AM1AL (cyclosporine) [cytoplasm]
- AM1ALCSitr (AM1ALCSitr): AM1AL (cyclosporine) [endoplasmic reticulum] <=> AM1AL (cyclosporine) [cytoplasm]
- Efflux of AM1AL-cyclosporine into bile (AM1ALCSteb): ATP [cytoplasm] + AM1AL (cyclosporine) [cytoplasm] + H2O [cytoplasm] => ADP [cytoplasm] + H(+) [cytoplasm] + AM1AL (cyclosporine) [extracellular region] + phosphate [cytoplasm]
- Efflux of AM1c4N9-cyclosporine into bile (AM1C4N9CSteb): ATP [cytoplasm] + AM1c4N9 (cyclosporine) [cytoplasm] + H2O [cytoplasm] => ADP [cytoplasm] + H(+) [cytoplasm] + AM1c4N9 (cyclosporine) [extracellular region] + phosphate [cytoplasm]
- Efflux of AM1c9-cyclosporine into hepatic vein (AM1C9CStev): AM1c9 (cyclosporine) [extracellular region] <=> AM1c9 (cyclosporine) [cytoplasm]
- AM1C9CSitr (AM1C9CSitr): AM1c9 (cyclosporine) [endoplasmic reticulum] <=> AM1c9 (cyclosporine) [cytoplasm]
- Efflux of AM1c9-cyclosporine into bile (AM1C9CSteb): ATP [cytoplasm] + AM1c9 (cyclosporine) [cytoplasm] + H2O [cytoplasm] => ADP [cytoplasm] + H(+) [cytoplasm] + AM1c9 (cyclosporine) [extracellular region] + phosphate [cytoplasm]
- Efflux of AM1c-cyclosporine into hepatic vein (AM1CCStev): cyclosporin A metabolite M18 [extracellular region] <=> cyclosporin A metabolite M18 [cytoplasm]
- AM1CCSitr (AM1CCSitr): cyclosporin A metabolite M18 [endoplasmic reticulum] <=> cyclosporin A metabolite M18 [cytoplasm]
- Efflux of AM1c-cyclosporine into bile (AM1CCSteb): ATP [cytoplasm] + cyclosporin A metabolite M18 [cytoplasm] + H2O [cytoplasm] => ADP [cytoplasm] + H(+) [cytoplasm] + cyclosporin A metabolite M18 [extracellular region] + phosphate [cytoplasm]
- AM1CGLCitr (AM1CGLCitr): AM1c-glucuronide (cyclosporine) [endoplasmic reticulum] <=> AM1c-glucuronide (cyclosporine) [cytoplasm]
- Efflux of AM1c-glucuronide into bile (AM1CGLCteb): ATP [cytoplasm] + AM1c-glucuronide (cyclosporine) [cytoplasm] + H2O [cytoplasm] => ADP [cytoplasm] + H(+) [cytoplasm] + AM1c-glucuronide (cyclosporine) [extracellular region] + phosphate [cytoplasm]
- Efflux of AM1 (cyclosporine) into portal blood (AM1CSAtep): cyclosporin A metabolite M17 [extracellular region] <=> cyclosporin A metabolite M17 [cytoplasm]
- AM1CSAitr (AM1CSAitr): cyclosporin A metabolite M17 [endoplasmic reticulum] <=> cyclosporin A metabolite M17 [cytoplasm]
- Efflux of AM4N9-cyclosporine into hepatic vein (AM4N9CStev): AM4N9 (cyclosporine) [extracellular region] <=> AM4N9 (cyclosporine) [cytoplasm]
- AM4N9CSitr (AM4N9CSitr): AM4N9 (cyclosporine) [endoplasmic reticulum] <=> AM4N9 (cyclosporine) [cytoplasm]
- Efflux of AM4N9-cyclosporine into bile (AM4NC9CSteb): ATP [cytoplasm] + AM4N9 (cyclosporine) [cytoplasm] + H2O [cytoplasm] => ADP [cytoplasm] + H(+) [cytoplasm] + AM4N9 (cyclosporine) [extracellular region] + phosphate [cytoplasm]
- Efflux of AM4N (cyclosporine) into portal blood (AM4NCStep): cyclosporin A metabolite M21 [extracellular region] <=> cyclosporin A metabolite M21 [cytoplasm]
- AM4NCSitr (AM4NCSitr): cyclosporin A metabolite M21 [endoplasmic reticulum] <=> cyclosporin A metabolite M21 [cytoplasm]
- Efflux of AM4N-cyclosporine into bile (AM4NCSteb): ATP [cytoplasm] + cyclosporin A metabolite M21 [cytoplasm] + H2O [cytoplasm] => ADP [cytoplasm] + H(+) [cytoplasm] + cyclosporin A metabolite M21 [extracellular region] + phosphate [cytoplasm]
- Efflux of AM9 (cyclosporine) into portal blood (AM9CSAtep): cyclosporin A metabolite M1 [extracellular region] <=> cyclosporin A metabolite M1 [cytoplasm]
- AM9CSAitr (AM9CSAitr): cyclosporin A metabolite M1 [endoplasmic reticulum] <=> cyclosporin A metabolite M1 [cytoplasm]
- Efflux of AM9-cyclosporine into bile (AM9CSAteb): ATP [cytoplasm] + cyclosporin A metabolite M1 [cytoplasm] + H2O [cytoplasm] => ADP [cytoplasm] + H(+) [cytoplasm] + cyclosporin A metabolite M1 [extracellular region] + phosphate [cytoplasm]
- Secretion of 19-Hydroxyandrost-4-Ene-3, 17-Dione (AND19ONEt): 19-hydroxyandrost-4-ene-3,17-dione [extracellular region] <=> 19-hydroxyandrost-4-ene-3,17-dione [cytoplasm]
- Transport of 5Alpha-Androstane-3, 17-Dione, Extracellular (ANDRSTANDRte): ATP [cytoplasm] + 5alpha-androstan-3,17-dione [cytoplasm] + H2O [cytoplasm] => ADP [cytoplasm] + H(+) [cytoplasm] + 5alpha-androstan-3,17-dione [extracellular region] + phosphate [cytoplasm]. Genes: ABCB1
- Transport of 5Alpha-Androstane-3, 17-Dione, Endoplasmatic Reticulum (ANDRSTANDRtr): ATP [cytoplasm] + 5alpha-androstan-3,17-dione [endoplasmic reticulum] + H2O [cytoplasm] => ADP [cytoplasm] + H(+) [cytoplasm] + 5alpha-androstan-3,17-dione [cytoplasm] + phosphate [cytoplasm]
- Transport of Androst-4-Ene-3, 17-Dione, Extracellular (ANDRSTNDNte): androst-4-ene-3,17-dione [cytoplasm] + ATP [cytoplasm] + H2O [cytoplasm] => ADP [cytoplasm] + androst-4-ene-3,17-dione [extracellular region] + H(+) [cytoplasm] + phosphate [cytoplasm]. Genes: ABCB1
- Hydroxyprogesterone Transport, Active (APRGSTRNABCt): (20S)-hydroxypregn-4-en-3-one [extracellular region] + ATP [cytoplasm] + Na(+) [extracellular region] + H2O [cytoplasm] => ADP [cytoplasm] + (20S)-hydroxypregn-4-en-3-one [cytoplasm] + H(+) [cytoplasm] + Na(+) [cytoplasm] + phosphate [cytoplasm]
- Hydroxyprogesterone Transport, Antiport (APRGSTRNt1e): H(+) (translocated) [extracellular region] + (20S)-hydroxypregn-4-en-3-one [extracellular region] + H2O [cytoplasm] <=> H(+) (translocated) [cytoplasm] + (20S)-hydroxypregn-4-en-3-one [cytoplasm] + H2O [extracellular region]. Genes: SLC19A1
- Arachidonate (N-C18:1) Transport by FATP (ARACHDFATPtc): (5Z,8Z,11Z,14Z)-eicosatetraenoate [extracellular region] + CoA [cytoplasm] + ATP [cytoplasm] => (5Z,8Z,11Z,14Z)-eicosatetraenoyl-CoA [cytoplasm] + diphosphate [cytoplasm] + AMP [cytoplasm]. Genes: SLC27A1 or SLC27A4
- Transport of ArgAlaAla, Extracellular (ARGALAALAt): H(+) (translocated) [extracellular region] + Arg-Ala-Ala [extracellular region] <=> H(+) (translocated) [cytoplasm] + Arg-Ala-Ala [cytoplasm]. Genes: SLC15A1 or SLC15A2
- Transport of ArgAlaPhe, Extracellular (ARGALAPHEt): H(+) (translocated) [extracellular region] + Arginyl-Alanine-Phenylalanine [extracellular region] <=> H(+) (translocated) [cytoplasm] + Arginyl-Alanine-Phenylalanine [cytoplasm]. Genes: SLC15A1 or SLC15A2
- Transport of ArgAlaThr, Extracellular (ARGALATHRt): H(+) (translocated) [extracellular region] + Arginyl-Alanyl-Threonine [extracellular region] <=> H(+) (translocated) [cytoplasm] + Arginyl-Alanyl-Threonine [cytoplasm]. Genes: SLC15A1 or SLC15A2
- Transport of ArgArgLys, Extracellular (ARGARGLYSt): H(+) (translocated) [extracellular region] + Arginyl-Arginyl-Lysine [extracellular region] <=> H(+) (translocated) [cytoplasm] + Arginyl-Arginyl-Lysine [cytoplasm]. Genes: SLC15A1 or SLC15A2
- Transport of ArgArgMet, Extracellular (ARGARGMETt): H(+) (translocated) [extracellular region] + Arginyl-Arginyl-Metheonine [extracellular region] <=> H(+) (translocated) [cytoplasm] + Arginyl-Arginyl-Metheonine [cytoplasm]. Genes: SLC15A1 or SLC15A2
- Transport of ArgArg, Extracellular (ARGARGt): H(+) (translocated) [extracellular region] + Arginyl-Arginine [extracellular region] <=> H(+) (translocated) [cytoplasm] + Arginyl-Arginine [cytoplasm]. Genes: SLC15A1 or SLC15A2
- Arginine Transport by B0At3 (ARGB0AT3tc): Na(+) [extracellular region] + chloride [extracellular region] + L-arginine [extracellular region] => Na(+) [cytoplasm] + chloride [cytoplasm] + L-arginine [cytoplasm]. Genes: CLTRN and SLC6A18
- Transport of ArgCysGly, Extracellular (ARGCYSGLYt): H(+) (translocated) [extracellular region] + Arginyl-Cystinyl-Glycine [extracellular region] <=> H(+) (translocated) [cytoplasm] + Arginyl-Cystinyl-Glycine [cytoplasm]. Genes: SLC15A1 or SLC15A2
- Transport of ArgCysSer, Extracellular (ARGCYSSERt): H(+) (translocated) [extracellular region] + Arginyl-Cystinyl-Serine [extracellular region] <=> H(+) (translocated) [cytoplasm] + Arginyl-Cystinyl-Serine [cytoplasm]. Genes: SLC15A1 or SLC15A2
- Transport of ArgGluGlu, Extracellular (ARGGLUGLUt): H(+) (translocated) [extracellular region] + Arginyl-Glutamyl-Glutamate [extracellular region] <=> H(+) (translocated) [cytoplasm] + Arginyl-Glutamyl-Glutamate [cytoplasm]. Genes: SLC15A1 or SLC15A2
- Transport of ArgGluPro, Extracellular (ARGGLUPROt): H(+) (translocated) [extracellular region] + Arginyl-Glutamyl-Proline [extracellular region] <=> H(+) (translocated) [cytoplasm] + Arginyl-Glutamyl-Proline [cytoplasm]. Genes: SLC15A1 or SLC15A2
- Transport of ArgGlyGly, Extracellular (ARGGLYGLYt): H(+) (translocated) [extracellular region] + Arginyl-Glycyl-Glycine [extracellular region] <=> H(+) (translocated) [cytoplasm] + Arginyl-Glycyl-Glycine [cytoplasm]. Genes: SLC15A1 or SLC15A2
- Transport of ArgHisThr, Extracellular (ARGHISTHRt): H(+) (translocated) [extracellular region] + Arg-His-Thr [extracellular region] <=> H(+) (translocated) [cytoplasm] + Arg-His-Thr [cytoplasm]. Genes: SLC15A1 or SLC15A2
- Transport of ArgLeuPhe, Extracellular (ARGLEUPHEt): H(+) (translocated) [extracellular region] + Arginyl-Leucyl-Phenylalanine [extracellular region] <=> H(+) (translocated) [cytoplasm] + Arginyl-Leucyl-Phenylalanine [cytoplasm]. Genes: SLC15A1 or SLC15A2
- Transport of ArgLysAsp, Extracellular (ARGLYSASPt): H(+) (translocated) [extracellular region] + Arginyl-Lysyl-Aspartate [extracellular region] <=> H(+) (translocated) [cytoplasm] + Arginyl-Lysyl-Aspartate [cytoplasm]. Genes: SLC15A1 or SLC15A2
- Transport by Y+Lat-2 into Extracellular Space (ARGN1ASPMDte): N(1)-acetylspermidine [cytoplasm] + L-arginine [extracellular region] => N(1)-acetylspermidine [extracellular region] + L-arginine [cytoplasm]. Genes: SLC3A2 and SLC7A6
- Transport of ArgPheArg, Extracellular (ARGPHEARGt): H(+) (translocated) [extracellular region] + Arginyl-Phenylalanine-Arginine [extracellular region] <=> H(+) (translocated) [cytoplasm] + Arginyl-Phenylalanine-Arginine [cytoplasm]. Genes: SLC15A1 or SLC15A2
- Transport of ArgProMet, Extracellular (ARGPROMETt): H(+) (translocated) [extracellular region] + Arginyl-Prolyl-Methionine [extracellular region] <=> H(+) (translocated) [cytoplasm] + Arginyl-Prolyl-Methionine [cytoplasm]. Genes: SLC15A1 or SLC15A2
- Transport of ArgProThr, Extracellular (ARGPROTHRt): H(+) (translocated) [extracellular region] + Arginyl-Prolyl-Threonine [extracellular region] <=> H(+) (translocated) [cytoplasm] + Arginyl-Prolyl-Threonine [cytoplasm]. Genes: SLC15A1 or SLC15A2
- Transport of ArgSerSer, Extracellular (ARGSERSERt): H(+) (translocated) [extracellular region] + Arginyl-Seryl-Serine [extracellular region] <=> H(+) (translocated) [cytoplasm] + Arginyl-Seryl-Serine [cytoplasm]. Genes: SLC15A1 or SLC15A2
- Transport of L-Arginosuccinic Acid (ARGSUCte): Argininosuccinic acid [cytoplasm] => Argininosuccinic acid [extracellular region]
- Transport of ArgtyrVal, Extracellular (ARGTYRVALt): H(+) (translocated) [extracellular region] + Argtyrval [extracellular region] <=> H(+) (translocated) [cytoplasm] + Argtyrval [cytoplasm]. Genes: SLC15A1 or SLC15A2
- Transport of ArgValCys, Extracellular (ARGVALCYSt): H(+) (translocated) [extracellular region] + Arginyl-Valyl-Cysteine [extracellular region] <=> H(+) (translocated) [cytoplasm] + Arginyl-Valyl-Cysteine [cytoplasm]. Genes: SLC15A1 or SLC15A2
- Transport of ArgValTrp, Extracellular (ARGVALTRPt): H(+) (translocated) [extracellular region] + Arginyl-Valyl-Tryptophan [extracellular region] <=> H(+) (translocated) [cytoplasm] + Arginyl-Valyl-Tryptophan [cytoplasm]. Genes: SLC15A1 or SLC15A2
- Transport of D-Arginine, Extracellular (ARG_Dte): D-arginine [extracellular region] <=> D-arginine [cytoplasm]
- Transport of D-Arginine, Peroxisome (ARG_Dtx): D-arginine [peroxisome] <=> D-arginine [cytoplasm]
- Transport of AsnAsnArg, Extracellular (ASNASNARGt): H(+) (translocated) [extracellular region] + Asparaginyl-Asparaginyl-Arginine [extracellular region] <=> H(+) (translocated) [cytoplasm] + Asparaginyl-Asparaginyl-Arginine [cytoplasm]. Genes: SLC15A1 or SLC15A2
- Asparagine Transport by B0At3 (ASNB0AT3tc): L-asparagine [extracellular region] + Na(+) [extracellular region] + chloride [extracellular region] => L-asparagine [cytoplasm] + Na(+) [cytoplasm] + chloride [cytoplasm]. Genes: CLTRN and SLC6A18
- Transport of AsnCysCys, Extracellular (ASNCYSCYSt): H(+) (translocated) [extracellular region] + Asn-Cys-Cys [extracellular region] <=> H(+) (translocated) [cytoplasm] + Asn-Cys-Cys [cytoplasm]. Genes: SLC15A1 or SLC15A2
- Transport of AsnMetPro, Extracellular (ASNMETPROt): H(+) (translocated) [extracellular region] + Asparaginyl-Methionyl-Proline [extracellular region] <=> H(+) (translocated) [cytoplasm] + Asparaginyl-Methionyl-Proline [cytoplasm]. Genes: SLC15A1 or SLC15A2
- Transport of AsnPheAsp, Extracellular (ASNPHEASPt): H(+) (translocated) [extracellular region] + Asparaginyl-Phenylalanyl-Aspartate [extracellular region] <=> H(+) (translocated) [cytoplasm] + Asparaginyl-Phenylalanyl-Aspartate [cytoplasm]. Genes: SLC15A1 or SLC15A2
- Transport of AsnPheCys, Extracellular (ASNPHECYSt): H(+) (translocated) [extracellular region] + Asparaginyl-Phenylalanyl-Cysteine [extracellular region] <=> H(+) (translocated) [cytoplasm] + Asparaginyl-Phenylalanyl-Cysteine [cytoplasm]. Genes: SLC15A1 or SLC15A2
- Transport of AsntyrGly, Extracellular (ASNTYRGLYt): H(+) (translocated) [extracellular region] + Asparaginyl-Tyrosyl-Glycine [extracellular region] <=> H(+) (translocated) [cytoplasm] + Asparaginyl-Tyrosyl-Glycine [cytoplasm]. Genes: SLC15A1 or SLC15A2
- Transport of AsntyrPhe, Extracellular (ASNTYRPHEt): H(+) (translocated) [extracellular region] + Asparaginyl-Tyrosyl-Phenylalanine [extracellular region] <=> H(+) (translocated) [cytoplasm] + Asparaginyl-Tyrosyl-Phenylalanine [cytoplasm]. Genes: SLC15A1 or SLC15A2
- Transport of AsntyrThr, Extracellular (ASNTYRTHRt): H(+) (translocated) [extracellular region] + Asparaginyl-Tyrosyl-Threonine [extracellular region] <=> H(+) (translocated) [cytoplasm] + Asparaginyl-Tyrosyl-Threonine [cytoplasm]. Genes: SLC15A1 or SLC15A2
- Transport of AspAlaArg, Extracellular (ASPALAARGt): H(+) (translocated) [extracellular region] + Asparaginyl-Alanyl-Arginine [extracellular region] <=> H(+) (translocated) [cytoplasm] + Asparaginyl-Alanyl-Arginine [cytoplasm]. Genes: SLC15A1 or SLC15A2
- Transport of AspAsnGlu, Extracellular (ASPASNGLUt): H(+) (translocated) [extracellular region] + Aspartyl-Asparaginyl-Glutamate [extracellular region] <=> H(+) (translocated) [cytoplasm] + Aspartyl-Asparaginyl-Glutamate [cytoplasm]. Genes: SLC15A1 or SLC15A2
- Transport of AspGluPro, Extracellular (ASPGLUPROt): H(+) (translocated) [extracellular region] + Aspartyl-Glutamyl-Proline [extracellular region] <=> H(+) (translocated) [cytoplasm] + Aspartyl-Glutamyl-Proline [cytoplasm]. Genes: SLC15A1 or SLC15A2
- Transport of AspGluTrp, Extracellular (ASPGLUTRPt): H(+) (translocated) [extracellular region] + Aspartyl-Glutamyl-Tryptophan [extracellular region] <=> H(+) (translocated) [cytoplasm] + Aspartyl-Glutamyl-Tryptophan [cytoplasm]. Genes: SLC15A1 or SLC15A2
- Transport of AspGlu, Extracellular (ASPGLUt): H(+) (translocated) [extracellular region] + Aspartyl-Glutamate [extracellular region] <=> H(+) (translocated) [cytoplasm] + Aspartyl-Glutamate [cytoplasm]. Genes: SLC15A1 or SLC15A2
- Transport of AspHisCys, Extracellular (ASPHISCYSt): H(+) (translocated) [extracellular region] + Aspartyl-Histidyl-Cysteine [extracellular region] <=> H(+) (translocated) [cytoplasm] + Aspartyl-Histidyl-Cysteine [cytoplasm]. Genes: SLC15A1 or SLC15A2
- Transport of AspHisPro, Extracellular (ASPHISPROt): H(+) (translocated) [extracellular region] + Aspartyl-Histidyl-Proline [extracellular region] <=> H(+) (translocated) [cytoplasm] + Aspartyl-Histidyl-Proline [cytoplasm]. Genes: SLC15A1 or SLC15A2
- Transport of AspLysGlu, Extracellular (ASPLYSGLUt): H(+) (translocated) [extracellular region] + Aspartyl-Lysyl-Glutamate [extracellular region] <=> H(+) (translocated) [cytoplasm] + Aspartyl-Lysyl-Glutamate [cytoplasm]. Genes: SLC15A1 or SLC15A2
- Transport of AspLysHis, Extracellular (ASPLYSHISt): H(+) (translocated) [extracellular region] + Aspartyl-Lysyl-Histidine [extracellular region] <=> H(+) (translocated) [cytoplasm] + Aspartyl-Lysyl-Histidine [cytoplasm]. Genes: SLC15A1 or SLC15A2
- Transport of AspMetAsp, Extracellular (ASPMETASPt): H(+) (translocated) [extracellular region] + Aspartyl-Methionyl-Aspartate [extracellular region] <=> H(+) (translocated) [cytoplasm] + Aspartyl-Methionyl-Aspartate [cytoplasm]. Genes: SLC15A1 or SLC15A2
- Transport of AspProLys, Extracellular (ASPPROLYSt): H(+) (translocated) [extracellular region] + Aspartyl-Prolyl-Lysine [extracellular region] <=> H(+) (translocated) [cytoplasm] + Aspartyl-Prolyl-Lysine [cytoplasm]. Genes: SLC15A1 or SLC15A2
- Transport of AspValAsn, Extracellular (ASPVALASNt): H(+) (translocated) [extracellular region] + Aspartyl-Valyl-Asparagine [extracellular region] <=> H(+) (translocated) [cytoplasm] + Aspartyl-Valyl-Asparagine [cytoplasm]. Genes: SLC15A1 or SLC15A2
- Uptake of atorvastatin by enterocytes by MCT1 (ATVACIDMCTtu): H(+) (translocated) [extracellular region] + Atorvastatin-acid [extracellular region] <=> H(+) (translocated) [cytoplasm] + Atorvastatin-acid [cytoplasm]. Genes: SLC16A1
- Uptake of atorvastatin by enterocytes (ATVACIDOATPtu): hydrogencarbonate [extracellular region] + Atorvastatin-acid [cytoplasm] <=> hydrogencarbonate [cytoplasm] + Atorvastatin-acid [extracellular region]. Genes: SLCO2B1
- Passive diffusion of atorvastatin into enterocytes (ATVACIDtdu): Atorvastatin-acid [extracellular region] <=> Atorvastatin-acid [cytoplasm]
- ATVACIDitr (ATVACIDitr): Atorvastatin-acid [endoplasmic reticulum] <=> Atorvastatin-acid [cytoplasm]
- Efflux of atorvastatin acid by P-gp from the enterocytes into lumen (ATVACIDtu): Atorvastatin-acid [cytoplasm] + ATP [cytoplasm] + H2O [cytoplasm] => ADP [cytoplasm] + Atorvastatin-acid [extracellular region] + H(+) [cytoplasm] + phosphate [cytoplasm]. Genes: ABCB1
- Uptake of atorvastatin-lactone into hepatocytes (ATVLACThc): hydrogencarbonate [extracellular region] + atorvastatin lactone [cytoplasm] <=> hydrogencarbonate [cytoplasm] + atorvastatin lactone [extracellular region]. Genes: SLCO1B1 or SLCO2B1
- Passive diffusion of atorvastatin lactone into hepatocytes (ATVLACtdhc): atorvastatin lactone [extracellular region] <=> atorvastatin lactone [cytoplasm]
- ATVLACitr (ATVLACitr): atorvastatin lactone [endoplasmic reticulum] <=> atorvastatin lactone [cytoplasm]
- Efflux of atorvastatin lactone by P-gp from the enterocytes into lumen (ATVLACtu): ATP [cytoplasm] + atorvastatin lactone [cytoplasm] + H2O [cytoplasm] => ADP [cytoplasm] + H(+) [cytoplasm] + atorvastatin lactone [extracellular region] + phosphate [cytoplasm]. Genes: ABCB1
- Efflux of AM1-cyclosporine into bile (Am1CSAteb): ATP [cytoplasm] + cyclosporin A metabolite M17 [cytoplasm] + H2O [cytoplasm] => ADP [cytoplasm] + H(+) [cytoplasm] + cyclosporin A metabolite M17 [extracellular region] + phosphate [cytoplasm]
- Transport of 3-Ureidopropionate (BALABETAtc2): H(+) (translocated) [extracellular region] + 3-(carbamoylamino)propanoate [extracellular region] <=> H(+) (translocated) [cytoplasm] + 3-(carbamoylamino)propanoate [cytoplasm]
- Transport of 3-Ureidopropionate (BALAPAT1tc2): 2 Na(+) [extracellular region] + chloride [extracellular region] + 3-(carbamoylamino)propanoate [extracellular region] <=> 2 Na(+) [cytoplasm] + chloride [cytoplasm] + 3-(carbamoylamino)propanoate [cytoplasm]
- B-Alanine Secretion via Secretory Vesicle (ATP Driven) (BALAVECSEC_1): ATP [cytoplasm] + beta-alanine [cytoplasm] + H2O [cytoplasm] => ADP [cytoplasm] + beta-alanine [extracellular region] + H(+) [cytoplasm] + phosphate [cytoplasm]. Genes: SLC32A1
- Betaine Transport by Bgt (BETBGTtc): Na(+) [extracellular region] + glycine betaine [extracellular region] + chloride [extracellular region] <=> Na(+) [cytoplasm] + glycine betaine [cytoplasm] + chloride [cytoplasm]. Genes: SLC6A12
- Transport of Hippurate (Benzoylglycine), Extracellular (BGLYte): N-benzoylglycine [extracellular region] <=> N-benzoylglycine [cytoplasm]
- Intracellular Transport for Benzoyl-Glycine (BGLYtm): N-benzoylglycine [cytoplasm] <=> N-benzoylglycine [mitochondrion]
- Transport of Biliverdin (BILIVERDt): Na(+) [extracellular region] + biliverdin IXalpha [extracellular region] <=> Na(+) [cytoplasm] + biliverdin IXalpha [cytoplasm]
- Biotin Transport via Sodium Symport (BTNt3i_1): ATP [cytoplasm] + biotin [extracellular region] + Na(+) [extracellular region] + H2O [cytoplasm] => ADP [cytoplasm] + biotin [cytoplasm] + H(+) [cytoplasm] + Na(+) [cytoplasm] + phosphate [cytoplasm]. Genes: SLC5A6
- (S)-2-Aminobutanoate (C02356t): (2S)-2-aminobutanoate [extracellular region] <=> (2S)-2-aminobutanoate [cytoplasm]
- Transport of N-Acetylmethionine, Extracellular (C02712te): Na(+) [extracellular region] + N-acetyl-L-methionine [extracellular region] <=> Na(+) [cytoplasm] + N-acetyl-L-methionine [cytoplasm]. Genes: SLC13A3
- Transport of N-Acetylmethionine, Intracellular (C02712tm): N-acetyl-L-methionine [cytoplasm] <=> N-acetyl-L-methionine [mitochondrion]
- Transport of 5Alpha-Pregnane-3, 20-Dione, Extracellular (C03681te): 5alpha-pregnane-3,20-dione [cytoplasm] + ATP [cytoplasm] + H2O [cytoplasm] => ADP [cytoplasm] + 5alpha-pregnane-3,20-dione [extracellular region] + H(+) [cytoplasm] + phosphate [cytoplasm]. Genes: ABCB1
- Transport of Lithocholate, Active Transport (C03990ATP): lithocholate [cytoplasm] + ATP [cytoplasm] + H2O [cytoplasm] => ADP [cytoplasm] + lithocholate [extracellular region] + H(+) [cytoplasm] + phosphate [cytoplasm]. Genes: ABCB11 or ABCC3 or ABCC11
- Transport of Lithocholate, Sodium Symport (C03990t): lithocholate [extracellular region] + Na(+) [extracellular region] <=> lithocholate [cytoplasm] + Na(+) [cytoplasm]. Genes: SLC10A1
- Transport of Deoxycholate (C04483t1): deoxycholate [cytoplasm] + ATP [cytoplasm] + H2O [cytoplasm] => ADP [cytoplasm] + deoxycholate [extracellular region] + H(+) [cytoplasm] + phosphate [cytoplasm]. Genes: ABCB11 or ABCC3 or ABCC11
- Transport of Deoxycholate, Antiport with Bicarbonate (C04483t2): hydrogencarbonate [extracellular region] + deoxycholate [cytoplasm] <=> hydrogencarbonate [cytoplasm] + deoxycholate [extracellular region]
- Transport of 13(S)-HPODE, Active (C04717ATP): (13S)-hydroperoxy-(9Z,11E)-octadecadienoate [cytoplasm] + ATP [cytoplasm] + H2O [cytoplasm] => ADP [cytoplasm] + (13S)-hydroperoxy-(9Z,11E)-octadecadienoate [extracellular region] + H(+) [cytoplasm] + phosphate [cytoplasm]
- Transport of 5(S)-HETE, Active Transport (C04805ATP): ATP [cytoplasm] + (5S)-hydroxy-(6E,8Z,11Z,14Z)-eicosatetraenoate [cytoplasm] + H2O [cytoplasm] => ADP [cytoplasm] + H(+) [cytoplasm] + (5S)-hydroxy-(6E,8Z,11Z,14Z)-eicosatetraenoate [extracellular region] + phosphate [cytoplasm]
- Transport of 5(S)-HETE, Diffusion (C04805td): (5S)-hydroxy-(6E,8Z,11Z,14Z)-eicosatetraenoate [extracellular region] <=> (5S)-hydroxy-(6E,8Z,11Z,14Z)-eicosatetraenoate [cytoplasm]
- HMR 0966 (HMR_0966): (5S)-hydroxy-(6E,8Z,11Z,14Z)-eicosatetraenoate [cytoplasm] => (5S)-hydroxy-(6E,8Z,11Z,14Z)-eicosatetraenoate [endoplasmic reticulum]
- Transport of 2-Hydroxyestrone, Extracellular (C05298te): ATP [cytoplasm] + 2-hydroxyestrone [cytoplasm] + H2O [cytoplasm] => ADP [cytoplasm] + H(+) [cytoplasm] + 2-hydroxyestrone [extracellular region] + phosphate [cytoplasm]
- Transport of 2-Methoxyestrone, Extracellular (C05299te): ATP [cytoplasm] + 2-methoxyestrone [cytoplasm] + H2O [cytoplasm] => ADP [cytoplasm] + H(+) [cytoplasm] + 2-methoxyestrone [extracellular region] + phosphate [cytoplasm]. Genes: ABCB1
- Transport of 16Alpha-Hydroxyestrone (C05300t): 16alpha-hydroxyestrone [extracellular region] <=> 16alpha-hydroxyestrone [cytoplasm]
- Transport of 2-Hydroxyestradiol-17Beta, Extracellular (C05301te): ATP [cytoplasm] + 2-hydroxy-17beta-estradiol [cytoplasm] + H2O [cytoplasm] => ADP [cytoplasm] + H(+) [cytoplasm] + 2-hydroxy-17beta-estradiol [extracellular region] + phosphate [cytoplasm]. Genes: ABCB1
- Transport of 2-Methoxyestradiol-17Beta, Extracellular (C05302te): ATP [cytoplasm] + 2-methoxy-17beta-estradiol [cytoplasm] + H2O [cytoplasm] => ADP [cytoplasm] + H(+) [cytoplasm] + 2-methoxy-17beta-estradiol [extracellular region] + phosphate [cytoplasm]. Genes: ABCB1
- Transport of Taurodeoxycholate (C05463t1): ATP [cytoplasm] + taurodeoxycholate [cytoplasm] + H2O [cytoplasm] => ADP [cytoplasm] + taurodeoxycholate [extracellular region] + H(+) [cytoplasm] + phosphate [cytoplasm]. Genes: ABCB11 or ABCC3 or ABCC11
- Transport of Taurodeoxycholate, Antiport with Bicarbonate (C05463t2): hydrogencarbonate [extracellular region] + taurodeoxycholate [cytoplasm] <=> hydrogencarbonate [cytoplasm] + taurodeoxycholate [extracellular region]
- Assumed Passive Diffusion into Extracellular Space (C05767te): uroporphyrin I [extracellular region] <=> uroporphyrin I [cytoplasm]
- Transport by Atb Binding Cassette Transporter ABCc2 into Extracellular Space (C05769te): ATP [cytoplasm] + coproporphyrin I [cytoplasm] + H2O [cytoplasm] => ADP [cytoplasm] + coproporphyrin I [extracellular region] + H(+) [cytoplasm] + phosphate [cytoplasm]. Genes: ABCC2
- Passive Diffusion into Extracellular Space (C05769te2): coproporphyrin I [cytoplasm] => coproporphyrin I [extracellular region]
- Transport by OATP1B Carriers into Extracellular Space (C05769te3): hydrogencarbonate [cytoplasm] + coproporphyrin I [extracellular region] => hydrogencarbonate [extracellular region] + coproporphyrin I [cytoplasm]. Genes: SLCO1B3 or SLCO1B1
- Transport by Atb Binding Cassette Transporter ABCc2 into Extracellular Space (C05770te): ATP [cytoplasm] + coproporphyrin III [cytoplasm] + H2O [cytoplasm] => ADP [cytoplasm] + coproporphyrin III [extracellular region] + H(+) [cytoplasm] + phosphate [cytoplasm]. Genes: ABCB6 or ABCC2
- Passive Diffusion into Extracellular Space (C05770te3): coproporphyrin III [cytoplasm] => coproporphyrin III [extracellular region]
- Transport by OATP1B Carriers into Extracellular Space (C05770te4): hydrogencarbonate [cytoplasm] + coproporphyrin III [extracellular region] => hydrogencarbonate [extracellular region] + coproporphyrin III [cytoplasm]. Genes: SLCO1B3 or SLCO1B1 or SLCO2B1
- Transport of Prostaglandin A2, Lactate Antiport (C05953t): (S)-lactate [extracellular region] + prostaglandin A2 [cytoplasm] <=> (S)-lactate [cytoplasm] + prostaglandin A2 [extracellular region]
- Transport of Prostaglandin J2, Lactate Antiport (C05957t): (S)-lactate [extracellular region] + prostaglandin J2 [cytoplasm] <=> (S)-lactate [cytoplasm] + prostaglandin J2 [extracellular region]
- Transport of Prostaglandin J2, Diffusion (C05957td): prostaglandin J2 [extracellular region] <=> prostaglandin J2 [cytoplasm]
- Transport of Lipoxin A4, Proton Symport (C06314t): H(+) (translocated) [extracellular region] + lipoxin A4 [extracellular region] <=> H(+) (translocated) [cytoplasm] + lipoxin A4 [cytoplasm]
- Transport of Lipoxin B4, Proton Symport (C06315t): H(+) (translocated) [extracellular region] + lipoxin B4 [extracellular region] <=> H(+) (translocated) [cytoplasm] + lipoxin B4 [cytoplasm]
- Transport of Prostaglandin E3, Lactate Antiport (C06439t): (S)-lactate [extracellular region] + Prostaglandin E3 [cytoplasm] <=> (S)-lactate [cytoplasm] + Prostaglandin E3 [extracellular region]
- Facilitated Diffusion Through Uniport Oct2 into Extracellular Space (C09642te): (S)-salsolinol [extracellular region] <=> (S)-salsolinol [cytoplasm]. Genes: SLC22A2
- Assumed Passive Diffusion into Extracellular Space (C10164te): picolinate [extracellular region] <=> picolinate [cytoplasm]
- Transport of Decenoyl Carnitine into Extra Cellular Space (C101CRNe): 9-Decenoylcarnitine [cytoplasm] => 9-Decenoylcarnitine [extracellular region]
- Transport of Decanoyl Carnitine into Extra Cellular Space (C10CRNe): O-decanoyl-(R)-carnitine [cytoplasm] => O-decanoyl-(R)-carnitine [extracellular region]
- Transport of Anandamide, Diffusion (C11695td): N-(5Z,8Z,11Z,14Z-eicosatetraenoyl)-ethanolamine [extracellular region] <=> N-(5Z,8Z,11Z,14Z-eicosatetraenoyl)-ethanolamine [cytoplasm]
- Transport of Dodecanedioic Acid by Diffusion (DODECANACtd): dodecanedioate [extracellular region] <=> dodecanedioate [cytoplasm]
- Transport of Dodecanedioic Acid by Diffusion (C12DCTD): dodecanedioate [peroxisome] <=> dodecanedioate [cytoplasm]

Group: transport reactions (part 11 of 22)
